# RNA biosynthesis > RNA polymerase II-dependent transcription > transcription co-activation > TAF module shared with SAGA/TFIId complexes > component TAF5

Organism: Carica papaya
Source: MapMan bin assignment (PLAZA 5.0)

Genes assigned to this bin (1):
- Cpa.g.sc127.22

Identifier: 15.3.4.1.1
Parent bin: RNA biosynthesis > RNA polymerase II-dependent transcription > transcription co-activation > TAF module shared with SAGA/TFIId complexes
